# Btg1
Organism: Rattus norvegicus (translated from human by orthology)
Identifier: Q63073
Protein name: Protein BTG1

Regulation collected from pathway and interaction resources:
- Ccna2 acts on Btg1 [HPRD, PhosphoSite, iPTMnet; PMID 9820826]
- Cdk2 acts on Btg1 [HPRD, PhosphoSite, iPTMnet; PMID 9820826]
- Myc (Myc proto-oncogene protein) inhibits Btg1 [SPIKE; PMID 17093053]
- A0A0G2JSI8 represses transcription of Btg1 [HTRIdb, SIGNOR, TRRUST, DoRothEA confidence D; PMID 16281084, 20610535]
- A6K6Z2 induces transcription of Btg1 [ARACNe-GTEx, ExTRI, GEREDB, HTRI, HTRIdb, TFactS, DoRothEA confidence D; PMID 14734530, 18226221]
- Epas1 regulates transcription of Btg1 [PAZAR; PMID 20061373]
- Foxp3 regulates transcription of Btg1 [HTRIdb; PMID 20554955]
- Hlx (H2.0-like homeobox protein) induces transcription of Btg1 [ExTRI, TRRUST, DoRothEA confidence D; PMID 22897850]
- Transcription factors without a cited paper, each regulates transcription of Btg1: Tp53 [PAZAR, RegNetwork, TRED, DoRothEA confidence A]
- Phosphorylation at Thr158 by Ccna2 [HPRD, KEA; PMID 9820826]
- Phosphorylation at Ser159 by Cdk2 [HPRD, PhosphoSite]
- Binding partners, no direction known: Cnot7 [HINT, HPRD, IntAct, Lit-BM-17; PMID 11136725, 30217970, 9820826, 11429045, 21900206, 27107012]; Cnot8 [HINT, HPRD, InnateDB, IntAct, Lit-BM-17, SPIKE; PMID 11136725, 25416956, 16189514, 20211142, 21900206, 31515488]